Organism: Punica granatum
Source: MapMan bin assignment (PLAZA 5.0)

Genes assigned to this bin (1):
- PGR102G2795

MapMan bin: External stimuli response > salinity > SOS (Salt Overly Sensitive) signalling pathway > regulatory factor (SOS5)
Identifier: 26.6.1.4
Parent bin: External stimuli response > salinity > SOS (Salt Overly Sensitive) signalling pathway
